Threonine biosynthesis in Swingsia samuiensis AH83

Genome GCF_006542355.1 (Alphaproteobacteria); 2 of 3 orthologous groups present.

- SrkA, Homoserine kinase (COG2334; EC 2.7.1.39): E3D00_RS00910 (WP_141459111.1, 316 aa), E3D00_RS05855 (WP_141460793.1, 384 aa)
- ThrC, Threonine synthase (COG0498; EC 4.2.3.1): E3D00_RS08330 (WP_141461635.1, 466 aa)
Not found in this genome: ThrB (COG0083)
